Pathway: Amino sugar and nucleotide sugar metabolism - Lawsonella clevelandensis
KEGG pathway cbq00520
Organism: Lawsonella clevelandensis (Prokaryotes > Bacteria > Actinomycetota > Lawsonella)
The steps and any description are KEGG's general ones. This genome's genes are matched to them by orthology.
Class: Metabolism > Glycan biosynthesis and metabolism

[UDP-MurNAc biosynthesis, Fru-6P => UDP-MurNAc (module M00995, complete in this genome)]
1. D-Fructose 6-phosphate => D-Glucosamine 6-phosphate. L-Glutamine + D-Fructose 6-phosphate <=> L-Glutamate + D-Glucosamine 6-phosphate (R00768, EC 2.6.1.16). Catalysed by glutamine---fructose-6-phosphate transaminase (isomerizing): AL705_02630.
2. D-Glucosamine 6-phosphate <=> alpha-D-Glucosamine 1-phosphate. alpha-D-Glucosamine 1-phosphate <=> D-Glucosamine 6-phosphate (R02060, EC 5.4.2.10). Catalysed by phosphoglucosamine mutase: AL705_02655.
3. alpha-D-Glucosamine 1-phosphate => N-Acetyl-alpha-D-glucosamine 1-phosphate. Acetyl-CoA + alpha-D-Glucosamine 1-phosphate <=> CoA + N-Acetyl-alpha-D-glucosamine 1-phosphate (R05332, EC 2.3.1.157). Catalysed by bifunctional UDP-N-acetylglucosamine pyrophosphorylase / glucosamine-1-phosphate N-acetyltransferase: glmU (AL705_02015).
4. N-Acetyl-alpha-D-glucosamine 1-phosphate => UDP-N-acetyl-alpha-D-glucosamine. UTP + N-Acetyl-alpha-D-glucosamine 1-phosphate <=> Diphosphate + UDP-N-acetyl-alpha-D-glucosamine (R00416, EC 2.7.7.23). Catalysed by bifunctional UDP-N-acetylglucosamine pyrophosphorylase / glucosamine-1-phosphate N-acetyltransferase: glmU.
5. UDP-N-acetyl-alpha-D-glucosamine => UDP-N-acetyl-3-(1-carboxyvinyl)-D-glucosamine. Phosphoenolpyruvate + UDP-N-acetyl-alpha-D-glucosamine <=> UDP-N-acetyl-3-(1-carboxyvinyl)-D-glucosamine + Orthophosphate (R00660, EC 2.5.1.7). Catalysed by UDP-N-acetylglucosamine 1-carboxyvinyltransferase: AL705_02440.
6. UDP-N-acetyl-3-(1-carboxyvinyl)-D-glucosamine => UDP-N-acetylmuramate. UDP-N-acetylmuramate + NAD+ <=> UDP-N-acetyl-3-(1-carboxyvinyl)-D-glucosamine + NADH + H+ (R03191, EC 1.3.1.98). Catalysed by UDP-N-acetylmuramate dehydrogenase: AL705_03325. Alternatively: UDP-N-acetylmuramate + NADP+ <=> UDP-N-acetyl-3-(1-carboxyvinyl)-D-glucosamine + NADPH + H+ (R03192, EC 1.3.1.98). Catalysed by UDP-N-acetylmuramate dehydrogenase: AL705_03325.

[UDP-Glc biosynthesis, Glc => UDP-Glc (module M00549, complete in this genome)]
1. alpha-D-Glucose => alpha-D-Glucose 6-phosphate. ATP + alpha-D-Glucose <=> ADP + alpha-D-Glucose 6-phosphate (R01786, EC 2.7.1.2). Catalysed by glucokinase: AL705_07680. Alternatively: Polyphosphate + alpha-D-Glucose <=> Polyphosphate + alpha-D-Glucose 6-phosphate (R02189, EC 2.7.1.63). Catalysed by polyphosphate glucokinase: AL705_00720.
2. alpha-D-Glucose 6-phosphate <=> D-Glucose 1-phosphate. D-Glucose 1-phosphate <=> alpha-D-Glucose 6-phosphate (R00959, EC 5.4.2.2). Catalysed by phosphoglucomutase: AL705_06815.
3. D-Glucose 1-phosphate <=> UDP-glucose. UTP + D-Glucose 1-phosphate <=> Diphosphate + UDP-glucose (R00289, EC 2.7.7.9). Catalysed by UTP--glucose-1-phosphate uridylyltransferase: AL705_02155.

[GDP-Man biosynthesis, Fru-6P => GDP-Man (module M01000, complete in this genome)]
1. D-Fructose 6-phosphate <=> D-Mannose 6-phosphate. D-Mannose 6-phosphate <=> D-Fructose 6-phosphate (R00772, EC 5.3.1.8). Catalysed by mannose-6-phosphate isomerase: AL705_06470.
2. D-Mannose 6-phosphate <=> D-Mannose 1-phosphate (R01818, EC 5.4.2.8). Catalysed by phosphomannomutase: manB (AL705_06455).
3. D-Mannose 1-phosphate <=> GDP-mannose. GTP + D-Mannose 1-phosphate <=> Diphosphate + GDP-mannose (R00885, EC 2.7.7.13). Catalysed by mannose-1-phosphate guanylyltransferase: AL705_06440.

[UDP-Gal biosynthesis, Gal => UDP-Gal (module M00554, complete in this genome)]
1. alpha-D-Galactose => alpha-D-Galactose 1-phosphate. ATP + alpha-D-Galactose <=> ADP + alpha-D-Galactose 1-phosphate (R01092, EC 2.7.1.6). Catalysed by galactokinase: AL705_00955.
2. alpha-D-Galactose 1-phosphate <=> UDP-alpha-D-galactose. UDP-glucose + alpha-D-Galactose 1-phosphate <=> D-Glucose 1-phosphate + UDP-alpha-D-galactose (R00955, EC 2.7.7.12). Catalysed by UDPglucose--hexose-1-phosphate uridylyltransferase: AL705_00960.

[UDP-Galf biosynthesis, UDP-Glc => UDP-Galf (module M01004, complete in this genome)]
1. UDP-glucose <=> UDP-alpha-D-galactose (R00291, EC 5.1.3.2). Catalysed by UDP-glucose 4-epimerase: AL705_00750.
2. UDP-alpha-D-galactose <=> UDP-alpha-D-galactofuranose (R00505, EC 5.4.99.9). Catalysed by UDP-galactopyranose mutase: AL705_04210.

[Further reactions]
- Chitobiose => N-Acetyl-D-glucosamine. Chitobiose + H2O <=> 2 N-Acetyl-D-glucosamine (R00022, EC 3.2.1.52). Catalysed by hexosaminidase: AL705_02850.
- alpha-D-Glucose 6-phosphate <=> beta-D-Fructose 6-phosphate (R02740, EC 5.3.1.9). Catalysed by glucose-6-phosphate isomerase: AL705_02280.
- alpha-D-Glucose 6-phosphate <=> D-Fructose 6-phosphate (R13199, EC 5.3.1.9). Catalysed by glucose-6-phosphate isomerase: AL705_02280.
- D-Glucose 1-phosphate <=> ADP-glucose. ATP + D-Glucose 1-phosphate <=> Diphosphate + ADP-glucose (R00948, EC 2.7.7.27). Catalysed by glucose-1-phosphate adenylyltransferase: AL705_01745.
- D-Glucose 1-phosphate => dTDP-glucose. dTTP + D-Glucose 1-phosphate <=> Diphosphate + dTDP-glucose (R02328, EC 2.7.7.24). Catalysed by glucose-1-phosphate thymidylyltransferase: AL705_01995.
- UDP-L-arabinose <=> UDP-L-arabinofuranose (R09009, EC 5.4.99.9). Catalysed by UDP-galactopyranose mutase: AL705_04210.

[Modules complete in this genome]
- UDP-Glc biosynthesis, Glc => UDP-Glc (M00549)
- UDP-Gal biosynthesis, Gal => UDP-Gal (M00554)
- UDP-GlcNAc biosynthesis, prokaryotes, Fru-6P => UDP-GlcNAc (M00909)
- UDP-MurNAc biosynthesis, Fru-6P => UDP-MurNAc (M00995)
- UDP-Galf biosynthesis, UDP-Glc => UDP-Galf (M01004)
- GDP-Man biosynthesis, Fru-6P => GDP-Man (M01000)
